L-arginine degradation via ADI pathway in Dethiosulfatibacter aminovorans DSM 17477

Class: Amino-acid degradation. Proteins placed by automatic annotation (unreviewed entries).

Sub-pathway: carbamoyl phosphate from L-arginine
Step 1 of 2: arginine deiminase (EC 3.5.3.6). Genes: arcA (SAMN02745751_01119, A0A1M6E9W3), SAMN02745751_03496 (A0A1M6MJF6)
  L-arginine + H2O = L-citrulline + NH4(+) [RHEA:19597]
